Pyrroloquinoline quinone biosynthesis in Streptomyces kanamyceticus

Class: Cofactor biosynthesis. Proteins placed by automatic annotation (unreviewed entries).

Member: pyrroloquinoline-quinone synthase (EC 1.3.3.11). Genes: pqqC (CP970_05660, A0A5J6G952)
  6-(2-amino-2-carboxyethyl)-7,8-dioxo-1,2,3,4,7,8-hexahydroquinoline-2,4-dicarboxylate + 3 O2 = pyrroloquinoline quinone + 2 H2O2 + 2 H2O + H(+) [RHEA:10692]
Member: PqqA peptide cyclase (EC 1.21.98.4). Genes: pqqE (CP970_05650, A0A5J6GB26)
  [PQQ precursor protein] + S-adenosyl-L-methionine = E-Y cross-linked-[PQQ precursor protein] + 5'-deoxyadenosine + L-methionine + H(+) [RHEA:56836]
Other members. Genes: pqqB (CP970_05665, A0A5J6G4A7), pqqA (CP970_05670, A0A5J6G4A8), pqqD (CP970_05655, A0A5J6G684)
